Organism: Ichthyophthirius multifiliis. Proteins placed by automatic annotation (unreviewed entries).

Sub-pathway: NAD(+) from deamido-NAD(+) (L-Gln route)
Step 1 of 1: NAD(+) synthase (glutamine-hydrolyzing) (EC 6.3.5.1). Genes: IMG5_195230 (G0R4X9)
  deamido-NAD(+) + L-glutamine + ATP + H2O = L-glutamate + AMP + diphosphate + NAD(+) + H(+) [RHEA:24384]

Sub-pathway: nicotinate D-ribonucleotide from nicotinate
Step 1 of 1: nicotinate phosphoribosyltransferase (EC 6.3.4.21). Genes: IMG5_112790 (G0QTY3), IMG5_125380 (G0QVQ4)
  5-phospho-alpha-D-ribose 1-diphosphate + nicotinate + ATP + H2O = nicotinate beta-D-ribonucleotide + ADP + phosphate + diphosphate [RHEA:36163]

Pathway: NAD(+) biosynthesis (cofactor biosynthesis) in Ichthyophthirius multifiliis.
